L-histidine biosynthesis in Cereibacter changlensis JA139

Class: Amino-acid biosynthesis. Proteins placed by automatic annotation (unreviewed entries).

Sub-pathway: L-histidine from 5-phospho-alpha-D-ribose 1-diphosphate
Step 1 of 9: ATP phosphoribosyltransferase (EC 2.4.2.17). Genes: C5F48_07640 (A0A2T4JWT4)
  1-(5-phospho-beta-D-ribosyl)-ATP + diphosphate = 5-phospho-alpha-D-ribose 1-diphosphate + ATP [RHEA:18473]
Step 2 of 9: phosphoribosyl-ATP diphosphatase (EC 3.6.1.31). Genes: hisE (C5F48_17165, A0A2T4JRH0)
  1-(5-phospho-beta-D-ribosyl)-ATP + H2O = 1-(5-phospho-beta-D-ribosyl)-5'-AMP + diphosphate + H(+) [RHEA:22828]
Step 3 of 9: phosphoribosyl-AMP cyclohydrolase (EC 3.5.4.19); phosphoribosyl-ATP diphosphatase (EC 3.6.1.31). Genes: hisI (C5F48_20440, A0A2T4JPS1)
  1-(5-phospho-beta-D-ribosyl)-5'-AMP + H2O = 1-(5-phospho-beta-D-ribosyl)-5-[(5-phospho-beta-D-ribosylamino)methylideneamino]imidazole-4-carboxamide [RHEA:20049]
  1-(5-phospho-beta-D-ribosyl)-ATP + H2O = 1-(5-phospho-beta-D-ribosyl)-5'-AMP + diphosphate + H(+) [RHEA:22828]
Step 4 of 9: 1-(5-phosphoribosyl)-5-[(5-phosphoribosylamino)methylideneamino]imidazole-4-carboxamide isomerase (EC 5.3.1.16). Genes: hisA (C5F48_17155, A0A2T4JRG7)
  1-(5-phospho-beta-D-ribosyl)-5-[(5-phospho-beta-D-ribosylamino)methylideneamino]imidazole-4-carboxamide = 5-[(5-phospho-1-deoxy-D-ribulos-1-ylimino)methylamino]-1-(5-phospho-beta-D-ribosyl)imidazole-4-carboxamide [RHEA:15469]
Step 5 of 9: imidazole glycerol-phosphate synthase (EC 4.3.2.10). Genes: hisF (C5F48_17160, A0A2T4JRG5)
  5-[(5-phospho-1-deoxy-D-ribulos-1-ylimino)methylamino]-1-(5-phospho-beta-D-ribosyl)imidazole-4-carboxamide + L-glutamine = D-erythro-1-(imidazol-4-yl)glycerol 3-phosphate + 5-amino-1-(5-phospho-beta-D-ribosyl)imidazole-4-carboxamide + L-glutamate + H(+) [RHEA:24793]
Step 5 of 9: imidazole glycerol-phosphate synthase (EC 4.3.2.10); glutaminase (EC 3.5.1.2). Genes: hisH (C5F48_17145, A0A2T4JRI0)
  5-[(5-phospho-1-deoxy-D-ribulos-1-ylimino)methylamino]-1-(5-phospho-beta-D-ribosyl)imidazole-4-carboxamide + L-glutamine = D-erythro-1-(imidazol-4-yl)glycerol 3-phosphate + 5-amino-1-(5-phospho-beta-D-ribosyl)imidazole-4-carboxamide + L-glutamate + H(+) [RHEA:24793]
  L-glutamine + H2O = L-glutamate + NH4(+) [RHEA:15889]
Step 6 of 9: imidazoleglycerol-phosphate dehydratase (EC 4.2.1.19). Genes: hisB (C5F48_17140, A0A2T4JRS8)
  D-erythro-1-(imidazol-4-yl)glycerol 3-phosphate = 3-(imidazol-4-yl)-2-oxopropyl phosphate + H2O [RHEA:11040]
Step 7 of 9: histidinol-phosphate transaminase (EC 2.6.1.9). Genes: hisC (C5F48_17225, A0A2T4JRF0)
  L-histidinol phosphate + 2-oxoglutarate = 3-(imidazol-4-yl)-2-oxopropyl phosphate + L-glutamate [RHEA:23744]
Step 9 of 9: histidinol dehydrogenase (EC 1.1.1.23). Genes: hisD (C5F48_05585, A0A2T4JXR5)
  L-histidinol + 2 NAD(+) + H2O = L-histidine + 2 NADH + 3 H(+) [RHEA:20641]
